Organism: Devosia elaeis. Proteins placed by automatic annotation (unreviewed entries).

Sub-pathway: 7,8-diaminononanoate from 8-amino-7-oxononanoate (SAM route)
Step 1 of 1: adenosylmethionine--8-amino-7-oxononanoate transaminase (EC 2.6.1.62). Genes: bioA (A3840_14785, A0A178HRK6)
  (8S)-8-amino-7-oxononanoate + S-adenosyl-L-methionine = S-adenosyl-4-methylsulfanyl-2-oxobutanoate + (7R,8S)-7,8-diammoniononanoate [RHEA:16861]

Sub-pathway: biotin from 7,8-diaminononanoate
Step 1 of 2: dethiobiotin synthase (EC 6.3.3.3). Genes: bioD (A3840_14780, A0A178HTF1)
  (7R,8S)-7,8-diammoniononanoate + CO2 + ATP = (4R,5S)-dethiobiotin + ADP + phosphate + 3 H(+) [RHEA:15805]
Step 2 of 2: biotin synthase (EC 2.8.1.6). Genes: bioB (A3840_14775, A0A178HRM1)
  (4R,5S)-dethiobiotin + (sulfur carrier)-SH + 2 reduced [2Fe-2S]-[ferredoxin] + 2 S-adenosyl-L-methionine = (sulfur carrier)-H + biotin + 2 5'-deoxyadenosine + 2 L-methionine + 2 oxidized [2Fe-2S]-[ferredoxin] [RHEA:22060]

Not placed at a step:
Member: 8-amino-7-oxononanoate synthase (EC 2.3.1.47). Genes: bioF (A3840_14790, A0A178HTG4)
  6-carboxyhexanoyl-[ACP] + L-alanine + H(+) = (8S)-8-amino-7-oxononanoate + holo-[ACP] + CO2 [RHEA:42288]

Pathway: biotin biosynthesis (cofactor biosynthesis) in Devosia elaeis.
